Fe-Mo cofactor biosynthesis in Thermanaerosceptrum fracticalcis

Class: Cofactor biosynthesis. Proteins placed by automatic annotation (unreviewed entries).

Other members. Genes: nifE (BR63_02005, A0A7G6DZE5), nifB (BR63_02015, A0A7G6DZE7)
